Hepatitis C - Microtus oregoni (creeping vole)
KEGG pathway morg05160
Organism: Microtus oregoni (creeping vole) (Eukaryotes > Animals > Mammals > Rodents)
Genes are placed on KEGG's reference pathway by orthology. The organism may not use every step.
Class: Human Diseases > Infectious disease: viral

[Interactions and regulation (reference wiring, genes placed by orthology)]
- Key: -> activation, -| inhibition, => induced expression, =| repressed expression, --- binding, -+- dissociation, ..> indirect effect, -/- lost interaction, ... state change.
- 2-5A -> Oas3 group (Oas3, Oas2, Oas1, 121444679 [OAS], 121445994 [OAS], 121446557 [OAS])
- Rigi -> Mavs
- Mavs -> Chuk group (Chuk, Ikbkb, 121437198 [IKBKG], 121440264 [IKBKG]) (indirect effect)
- Mavs --- Traf3
- Traf3 -> the complex of Tbk1 + Ikbke (indirect effect)
- the complex of Tbk1 + Ikbke -> Irf3/Irf7 (phosphorylation)
- Irf3/Irf7 => Ifnb1 group (Ifnb1, 121448125 [IFNA], 121448126 [IFNA], 121448127 [IFNA], 121448197 [IFNA], 121448198 [IFNA], 121448492 [IFNA], 121448496 [IFNA], 121448498 [IFNA], 121448501 [IFNA], 121448502 [IFNA], 121448504 [IFNA], 121448505 [IFNA], 121448506 [IFNA], 121448508 [IFNA], 121448509 [IFNA], 121448510 [IFNA], 121448511 [IFNA], 121448512 [IFNA], 121448518 [IFNA], 121448524 [IFNA], 121448832 [IFNA]); Ifng; Tnf; Cxcl10
- Chuk group phosphorylates Nfkbia
- Nfkb1/Rela -+- Nfkbia
- Nfkb1/Rela => Tnf; Cxcl10
- 121432938 [EIF2AK2]/121433086 [EIF2AK2] -> Eif2s1
- 121432938 [EIF2AK2]/121433086 [EIF2AK2] -> Chuk group (phosphorylation)
- Tlr3 -> Ticam1
- Ticam1 -> Traf3; the complex of Traf6/121440550 [TRAF6] + Ripk1
- Ifnb1 group -> the complex of Ifnar1 + Ifnar2
- the complex of Ifnar1 + Ifnar2 --- Jak1/Tyk2
- Jak1/Tyk2 -> Stat2/121442179 [STAT1]/121458866 [STAT1] (phosphorylation)
- Stat2/121442179 [STAT1]/121458866 [STAT1] --- Irf9
- Irf9 => Oas3 group; 121432938 [EIF2AK2]/121433086 [EIF2AK2]; Irf7; Mx1/121461816 [MX]; Rsad2
- Socs3 -| Stat2/121442179 [STAT1]/121458866 [STAT1]
- Egf -> Egfr
- Egfr --- Grb2/121463365 [GRB2]
- Grb2/121463365 [GRB2] --- Sos1/Sos2
- Sos1/Sos2 -> Hras/Kras/Nras
- Hras/Kras/Nras -> Raf1/121435346 [BRAF]/121463309 [BRAF]
- Raf1/121435346 [BRAF]/121463309 [BRAF] -> Map2k1/Map2k2
- Map2k1/Map2k2 -> Mapk3/Mapk1 (phosphorylation)
- Pik3r1 group (Pik3r1, Pik3r2, Pik3ca, Pik3cb, 121448002 [PIK3R1_2_3], 121441780 [PIK3CA_B_D], 121448116 [PIK3CA_B_D]) -> Phosphatidylinositol-3,4,5-trisphosphate
- Phosphatidylinositol-3,4,5-trisphosphate -> Akt1/Akt3/Akt2 (phosphorylation)
- Akt1/Akt3/Akt2 -| Gsk3b; Bad; Cdkn1a (phosphorylation)
- Gsk3b -| Ctnnb1
- Ppp2r1b group (Ppp2r1b, Ppp2r1a, Ppp2r2c, Ppp2r2a, Ppp2r2d, Ppp2ca, Ppp2cb, 121442259 [PPP2R2], 121453633 [PPP2R2], 121458392 [PPP2R2]) -| Stat2/121442179 [STAT1]/121458866 [STAT1] (indirect effect)
- Pias1 -| Stat2/121442179 [STAT1]/121458866 [STAT1]
- Ywhaq group (Ywhaq, Ywhaz, Ywhab, Ywhae, Ywhag, 121438922 [YWHAB_Q_Z], 121444564 [YWHAE], 121436550 [YWHAG_H], 121459740 [YWHAG_H]) -| Raf1/121435346 [BRAF]/121463309 [BRAF]
- Tnf -> Tnfrsf1a
- Tnfrsf1a --- Tradd
- Tradd -> Traf2; Fadd
- Traf2 -> Chuk group (indirect effect)
- Chuk group -> Nfkbia
- Fadd -> 121444834 [CASP8]/121458619 [CASP8]
- 121444834 [CASP8]/121458619 [CASP8] -> Bid; Casp3
- Bid -> Bax; Bak1
- Bak1 -> 121434736 [CYC] group (121434736 [CYC], 121435586 [CYC], 121439072 [CYC], 121439303 [CYC], 121439899 [CYC], 121446193 [CYC], 121454900 [CYC], 121455103 [CYC], 121455788 [CYC], 121463471 [CYC])
- 121434736 [CYC] group -> Casp9
- Casp9 -> Casp3
- Bax -> 121434736 [CYC] group
- Tp53 => Cdkn1a
- Cdkn1a -| Cdk2 group (Cdk2, Cdk4, Cdk6, 121461982 [CDK4])
- Cdk2 group -> Rb1
- Rb1 -+- E2f1/E2f2/E2f3
- Psme3 -> the complex of Rxra + Nr1h3
- the complex of Rxra + Nr1h3 => Ccnd1/121457865 [CCND1]; Cdk4/121461982 [CDK4]; Myc
- the complex of Rxra + Ppara => Ccnd1/121457865 [CCND1]; Cdk4/121461982 [CDK4]; Myc
- Faslg -> Fas
- Fas -> Fadd
- 121444859 [CFLAR] -| 121444834 [CASP8]/121458619 [CASP8]
- Apaf1 --- Casp9

[Genes]
- 121441780: phosphatidylinositol 4,5-bisphosphate 3-kinase catalytic subunit delta isoform-like [K00922; EC 2.7.1.153]
- 121448116: phosphatidylinositol 4,5-bisphosphate 3-kinase catalytic subunit delta isoform isoform X1 [K00922; EC 2.7.1.153]
- Pik3ca (121453059): phosphatidylinositol 4,5-bisphosphate 3-kinase catalytic subunit alpha isoform [K00922; EC 2.7.1.153]
- Pik3cb (121464321): phosphatidylinositol 4,5-bisphosphate 3-kinase catalytic subunit beta isoform isoform X1 [K00922; EC 2.7.1.153]
- Apaf1 (121462949): apoptotic protease-activating factor 1 [K02084]
- 121461982: cyclin-dependent kinase 4-like [K02089; EC 2.7.11.22]
- Cdk4 (121463961): cyclin-dependent kinase 4 [K02089; EC 2.7.11.22]
- Cdk6 (121463532): cyclin-dependent kinase 6 [K02091; EC 2.7.11.22]
- Ctnnb1 (121464283): catenin beta-1 [K02105]
- Bad (121454562): bcl2-associated agonist of cell death isoform X1 [K02158]
- Bax (121449799): apoptosis regulator BAX isoform X1 [K02159]
- Casp3 (121433874): caspase-3 [K02187; EC 3.4.22.56]
- Cdk2 (121464192): cyclin-dependent kinase 2 isoform X1 [K02206; EC 2.7.11.22]
- Fadd (121457709): FAS-associated death domain protein [K02373]
- Nfkb1 (121450269): nuclear factor NF-kappa-B p105 subunit isoform X1 [K02580]
- 121448002: phosphatidylinositol 3-kinase regulatory subunit gamma isoform X1 [K02649]
- Pik3r1 (121455952): phosphatidylinositol 3-kinase regulatory subunit alpha isoform X1 [K02649]
- Pik3r2 (121462841): phosphatidylinositol 3-kinase regulatory subunit beta [K02649]
- Hras (121458090): GTPase HRas [K02833]
- Ripk1 (121433918): receptor-interacting serine/threonine-protein kinase 1 isoform X1 [K02861; EC 2.7.11.1]
- Gsk3b (121461919): glycogen synthase kinase-3 beta isoform X1 [K03083; EC 2.7.11.26]
- Sos1 (121432861): son of sevenless homolog 1 isoform X1 [K03099]
- Sos2 (121452307): son of sevenless homolog 2 isoform X1 [K03099]
- Tnf (121435312): tumor necrosis factor isoform X1 [K03156]
- Tnfrsf1a (121435813): LOW QUALITY PROTEIN: tumor necrosis factor receptor superfamily member 1A [K03158]
- Tradd (121447075): tumor necrosis factor receptor type 1-associated DEATH domain protein [K03171]
- Traf2 (121463096): TNF receptor-associated factor 2 [K03173; EC 2.3.2.27]
- Traf3 (121434311): TNF receptor-associated factor 3 isoform X1 [K03174]
- 121440550: TNF receptor-associated factor 6 [K03175; EC 2.3.2.27]
- Traf6 (121465651): TNF receptor-associated factor 6 [K03175; EC 2.3.2.27]
- Eif2s1 (121452272): translation initiation factor 2 subunit 1 [K03237]
- Eif3e (121437649): eukaryotic translation initiation factor 3 subunit E [K03250]
- 121465701: eukaryotic translation initiation factor 3 subunit E-like [K03250]
- Ppp2r1b (121438281): serine/threonine-protein phosphatase 2A 65 kDa regulatory subunit A beta isoform isoform X1 [K03456]
- Ppp2r1a (121449197): serine/threonine-protein phosphatase 2A 65 kDa regulatory subunit A alpha isoform [K03456]
- Ppp2r2c (121436473): protein phosphatase 2, regulatory subunit B, gamma isoform X1 [K04354]
- 121442259: serine/threonine-protein phosphatase 2A 55 kDa regulatory subunit B beta isoform isoform X1 [K04354]
- 121453633: serine/threonine-protein phosphatase 2A 55 kDa regulatory subunit B beta isoform isoform X1 [K04354]
- Ppp2r2a (121457440): serine/threonine-protein phosphatase 2A 55 kDa regulatory subunit B alpha isoform [K04354]
- Ppp2r2d (121457507): serine/threonine-protein phosphatase 2A 55 kDa regulatory subunit B delta isoform isoform X1 [K04354]
- 121458392: serine/threonine-protein phosphatase 2A 55 kDa regulatory subunit B delta isoform-like [K04354]
- Egf (121466544): pro-epidermal growth factor [K04357]
- Egfr (121459895): epidermal growth factor receptor isoform X1 [K04361; EC 2.7.10.1]
- Grb2 (121436142): growth factor receptor-bound protein 2 [K04364]
- 121463365: growth factor receptor-bound protein 2-like [K04364]
- 121435346: serine/threonine-protein kinase B-raf isoform X1 [K04365; EC 2.7.11.1]
- 121463309: serine/threonine-protein kinase B-raf isoform X1 [K04365; EC 2.7.11.1]
- Raf1 (121443425): RAF proto-oncogene serine/threonine-protein kinase isoform X1 [K04366; EC 2.7.11.1]
- Map2k1 (121466018): dual specificity mitogen-activated protein kinase kinase 1 [K04368; EC 2.7.12.2]
- Map2k2 (121459389): dual specificity mitogen-activated protein kinase kinase 2 [K04369; EC 2.7.12.2]
- Mapk3 (121458143): mitogen-activated protein kinase 3 [K04371; EC 2.7.11.24]
- Mapk1 (121464725): mitogen-activated protein kinase 1 [K04371; EC 2.7.11.24]
- Myc (121461531): myc proto-oncogene protein [K04377]
- Ppp2ca (121457153): serine/threonine-protein phosphatase 2A catalytic subunit alpha isoform [K04382; EC 3.1.3.16]
- Ppp2cb (121462294): serine/threonine-protein phosphatase 2A catalytic subunit beta isoform isoform X1 [K04382; EC 3.1.3.16]
- Faslg (121455415): tumor necrosis factor ligand superfamily member 6 [K04389]
- Fas (121454281): tumor necrosis factor receptor superfamily member 6 [K04390]
- 121444834: caspase-8-like [K04398; EC 3.4.22.61]
- 121458619: caspase-8-like [K04398; EC 3.4.22.61]
- Casp9 (121448746): caspase-9 isoform X1 [K04399; EC 3.4.22.62]
- Tp53 (121456449): cellular tumor antigen p53 isoform X1 [K04451]
- Akt1 (121434429): RAC-alpha serine/threonine-protein kinase [K04456; EC 2.7.11.1]
- Akt3 (121435875): RAC-gamma serine/threonine-protein kinase isoform X1 [K04456; EC 2.7.11.1]
- Akt2 (121449224): RAC-beta serine/threonine-protein kinase isoform X1 [K04456; EC 2.7.11.1]
- Chuk (121454691): inhibitor of nuclear factor kappa-B kinase subunit alpha isoform X1 [K04467; EC 2.7.11.10]
- Ccnd1 (121454505): G1/S-specific cyclin-D1 [K04503]
- 121457865: G1/S-specific cyclin-D1 [K04503]
- Ifng (121456003): interferon gamma [K04687]
- Stat3 (121442318): signal transducer and activator of transcription 3 isoform X1 [K04692]
- Irf9 (121434950): interferon regulatory factor 9 isoform X1 [K04693]
- Socs3 (121435989): suppressor of cytokine signaling 3 [K04696]
- Pias1 (121465990): E3 SUMO-protein ligase PIAS1 isoform X1 [K04706; EC 2.3.2.-]
- 121444859: CASP8 and FADD-like apoptosis regulator isoform X1 [K04724]
- Bid (121443582): BH3 interacting domain death agonist [K04726]
- Nfkbia (121452602): NF-kappa-B inhibitor alpha [K04734]
- Rela (121454688): transcription factor p65 isoform X1 [K04735]
- Ifnar1 (121461778): interferon alpha/beta receptor 1 [K05130]
- Ifnar2 (121461923): interferon alpha/beta receptor 2 [K05131]
- Tlr3 (121433854): toll-like receptor 3 [K05401]
- Tbk1 (121461912): serine/threonine-protein kinase TBK1 [K05410; EC 2.7.11.10]
- Irf3 (121451666): interferon regulatory factor 3 [K05411]
- 121448125: interferon alpha-12-like [K05414]
- 121448126: interferon alpha-12-like [K05414]
- 121448127: interferon alpha-1-like [K05414]
- 121448197: interferon alpha-12-like [K05414]
- 121448198: interferon alpha-12-like [K05414]
- 121448492: interferon alpha-12-like [K05414]
- 121448496: interferon alpha-12-like [K05414]
- 121448498: interferon alpha-12-like [K05414]
- 121448501: interferon alpha-12-like [K05414]
- 121448502: interferon alpha-12-like [K05414]
- 121448504: interferon alpha-12 [K05414]
- 121448505: interferon alpha-12-like [K05414]
- 121448506: interferon alpha-12-like [K05414]
- 121448508: interferon alpha-12-like [K05414]
- 121448509: interferon alpha-12-like [K05414]
- 121448510: interferon alpha-12-like [K05414]
- 121448511: interferon alpha-12-like [K05414]
- 121448512: interferon alpha-12-like [K05414]
- 121448518: interferon alpha-12-like [K05414]
- 121448524: interferon alpha-12-like [K05414]
- 121448832: interferon alpha-1-like [K05414]
- Ifnb1 (121447990): interferon beta [K05415]
- Ticam1 (121459211): TIR domain-containing adapter molecule 1 [K05842]
- 121434779: claudin-12 [K06087]
- 121437001: claudin-2 [K06087]
- 121437012: claudin-2 [K06087]
- 121437195: claudin-2 [K06087]
- Cldn25 (121438193): putative claudin-25 [K06087]
- 121441206: claudin-34-like [K06087]
- 121441213: claudin-34-like [K06087]
- 121441215: claudin-34-like [K06087]
- 121441216: claudin-34-like [K06087]
- 121441296: claudin-34-like [K06087]
- 121441323: claudin-34-like [K06087]
- 121441326: claudin-34-like [K06087]
- 121441327: claudin-34-like [K06087]
- 121441328: claudin-34-like [K06087]
- 121444459: claudin-2 [K06087]
- 121445912: LOW QUALITY PROTEIN: claudin-13-like [K06087]
- 121446091: claudin-4 [K06087]
- Cldn15 (121446314): claudin-15 [K06087]
- Cldn3 (121446536): claudin-3 [K06087]
- Cldn19 (121448772): claudin-19 [K06087]
- Cldn11 (121452858): claudin-11 [K06087]
- Cldn7 (121456578): claudin-7 [K06087]
- Cldn10 (121457798): claudin-10 isoform X1 [K06087]
- 121459030: claudin-12 [K06087]
- Cldn14 (121461980): claudin-14 [K06087]
- 121462245: claudin-22 [K06087]
- Cldn23 (121462296): claudin-23 [K06087]
- 121462411: claudin-22-like [K06087]
- Cldn9 (121463937): claudin-9 [K06087]
- Cldn6 (121463954): claudin-6 [K06087]
- Cldn18 (121464561): claudin-18 isoform X1 [K06087]
- Cldn1 (121464945): claudin-1 [K06087]
- Cldn5 (121464964): claudin-5 [K06087]
- Cldn16 (121465173): claudin-16 [K06087]
- Cldn17 (121465242): claudin-17 [K06087]
- Cldn8 (121465346): claudin-8 [K06087]
- Cldn20 (121466387): claudin-20 [K06087]
- Ocln (121455982): occludin [K06088]
- Cd81 (121457544): CD81 antigen [K06508]
- Rb1 (121459112): retinoblastoma-associated protein [K06618]
- E2f3 (121434086): transcription factor E2F3 isoform X1 [K06620]
- Cdkn1a (121435589): cyclin-dependent kinase inhibitor 1 [K06625]
- 121444564: 14-3-3 protein epsilon [K06630]
- Ywhae (121456736): 14-3-3 protein epsilon isoform X1 [K06630]
- Psme3 (121442488): proteasome activator complex subunit 3 [K06698]
- Ikbkb (121462326): inhibitor of nuclear factor kappa-B kinase subunit beta [K07209; EC 2.7.11.10]
- 121437198: inhibitor of nuclear factor kappa-B kinase subunit gamma [K07210]
- 121440264: inhibitor of nuclear factor kappa-B kinase subunit gamma [K07210]
- Ikbke (121446542): inhibitor of nuclear factor kappa-B kinase subunit epsilon isoform X1 [K07211; EC 2.7.11.10]
- Ppara (121461119): peroxisome proliferator-activated receptor alpha isoform X1 [K07294]
- Kras (121466497): GTPase KRas isoform X1 [K07827]
- Nras (121437938): GTPase NRas [K07828]
- Rxra (121462656): retinoic acid receptor RXR-alpha isoform X1 [K08524]
- Nr1h3 (121437670): oxysterols receptor LXR-alpha isoform X1 [K08536]
- 121434736: cytochrome c, somatic [K08738]
- 121435586: cytochrome c, somatic-like [K08738]
- 121439072: cytochrome c, testis-specific [K08738]
- 121439303: cytochrome c, testis-specific [K08738]
- 121439899: cytochrome c, somatic [K08738]
- 121446193: cytochrome c, somatic-like [K08738]
- 121454900: cytochrome c, somatic-like [K08738]
- 121455103: cytochrome c, somatic [K08738]
- 121455788: cytochrome c, somatic-like [K08738]
- 121463471: cytochrome c, somatic-like [K08738]
- E2f2 (121448904): transcription factor E2F2 isoform X1 [K09389]
- Irf7 (121457785): interferon regulatory factor 7 isoform X1 [K09447]
- Jak1 (121448662): tyrosine-protein kinase JAK1 [K11217; EC 2.7.10.2]
- Tyk2 (121451603): non-receptor tyrosine-protein kinase TYK2 isoform X1 [K11219; EC 2.7.10.2]
- 121442179: signal transducer and activator of transcription 1-like [K11220]
- 121458866: signal transducer and activator of transcription 1 [K11220]
- Stat2 (121462696): signal transducer and activator of transcription 2 [K11221]
- Ldlr (121451746): low-density lipoprotein receptor isoform X1 [K12473]
- Rigi (121458250): antiviral innate immune response receptor RIG-I [K12646; EC 5.6.2.6]
- Mavs (121460460): mitochondrial antiviral-signaling protein isoform X1 [K12648]
- Cxcl10 (121460878): C-X-C motif chemokine 10 [K12671]
- Scarb1 (121446471): scavenger receptor class B member 1 isoform X1 [K13885]
- Bak1 (121435620): bcl-2 homologous antagonist/killer [K14021]
- 121444679: 2'-5'-oligoadenylate synthase 1A-like [K14216; EC 2.7.7.84]
- Oas3 (121445981): 2'-5'-oligoadenylate synthase 3 isoform X1 [K14216; EC 2.7.7.84]
- Oas2 (121445982): 2'-5'-oligoadenylate synthase 2 isoform X1 [K14216; EC 2.7.7.84]
- 121445994: 2'-5'-oligoadenylate synthase 1A-like [K14216; EC 2.7.7.84]
- Oas1 (121446177): LOW QUALITY PROTEIN: 2'-5'-oligoadenylate synthase 1 [K14216; EC 2.7.7.84]
- 121446557: 2'-5'-oligoadenylate synthase 1A-like [K14216; EC 2.7.7.84]
- 121461816: interferon-induced GTP-binding protein Mx1-like [K14754]
- Mx1 (121461821): interferon-induced GTP-binding protein Mx1 [K14754]
- Rsad2 (121432407): radical S-adenosyl methionine domain-containing protein 2 [K15045]
- 121432938: interferon-induced, double-stranded RNA-activated protein kinase-like [K16195; EC 2.7.11.1]
- 121433086: interferon-induced, double-stranded RNA-activated protein kinase-like isoform X1 [K16195; EC 2.7.11.1]
- Ywhaq (121432459): 14-3-3 protein theta [K16197]
- Ywhaz (121437597): 14-3-3 protein zeta/delta [K16197]
- 121438922: 14-3-3 protein theta [K16197]
- Ywhab (121460144): 14-3-3 protein beta/alpha [K16197]
- 121436550: 14-3-3 protein eta [K16198]
- Ywhag (121445950): 14-3-3 protein gamma [K16198]
- 121459740: 14-3-3 protein eta [K16198]
- E2f1 (121460216): transcription factor E2F1 [K17454]
